Fatty acid biosynthesis - Pirellulimonas nuda
KEGG pathway pnd00061
Organism: Pirellulimonas nuda (Prokaryotes > Bacteria > Planctomycetota > Pirellulimonas)
Derived from the reference map by orthology, which does not show that the pathway is active here.
Class: Metabolism > Lipid metabolism

Fatty acid biosynthesis, elongation (module M00083, complete in this genome):
(1) Acetyl-[acyl-carrier protein] + Malonyl-[acyl-carrier protein] => Acetoacetyl-[acp]. Acetyl-[acyl-carrier protein] + Malonyl-[acyl-carrier protein] <=> Acetoacetyl-[acp] + CO2 + Acyl-carrier protein (R04355, EC 2.3.1.179). Catalysed by 3-oxoacyl-[acyl-carrier-protein] synthase II: fabF_1 (Pla175_09010), fabF_2 (Pla175_09050), fabF_3 (Pla175_39460), fabF_4 (Pla175_44210), fabF_5 (Pla175_48410), fabF_6 (Pla175_51480).
(2) Acetoacetyl-[acp] <=> (3R)-3-Hydroxybutanoyl-[acyl-carrier protein]. (3R)-3-Hydroxybutanoyl-[acyl-carrier protein] + NADP+ <=> Acetoacetyl-[acp] + NADPH + H+ (R04533, EC 1.1.1.100). Catalysed by 3-oxoacyl-[acyl-carrier protein] reductase: fabG_1 (Pla175_00650), fabG_2 (Pla175_09070), fabG_3 (Pla175_18130), fabG_5 (Pla175_31510), fabG_6 (Pla175_32870).
(3) (3R)-3-Hydroxybutanoyl-[acyl-carrier protein] <=> But-2-enoyl-[acyl-carrier protein]. (3R)-3-Hydroxybutanoyl-[acyl-carrier protein] <=> But-2-enoyl-[acyl-carrier protein] + H2O (R04428, EC 4.2.1.59). Catalysed by 3-hydroxyacyl-[acyl-carrier-protein] dehydratase: fabZ_1 (Pla175_14720), fabZ_2 (Pla175_39690), fabZ_3 (Pla175_48380), fabZ_4 (Pla175_48400).
(4) But-2-enoyl-[acyl-carrier protein] <=> Butyryl-[acp]. Butyryl-[acp] + NAD+ <=> But-2-enoyl-[acyl-carrier protein] + NADH + H+ (R04429, EC 1.3.1.9). Catalysed by enoyl-[acyl-carrier protein] reductase I: fabI_1 (Pla175_20380), fabI_2 (Pla175_39680). Alternatively: Butyryl-[acp] + NADP+ <=> But-2-enoyl-[acyl-carrier protein] + NADPH + H+ (R04430, EC 1.3.1.10). Catalysed by enoyl-[acyl-carrier protein] reductase I: fabI_1, fabI_2.
(5) Butyryl-[acp] + Malonyl-[acyl-carrier protein] => 3-Oxohexanoyl-[acp]. Butyryl-[acp] + Malonyl-[acyl-carrier protein] <=> 3-Oxohexanoyl-[acp] + CO2 + Acyl-carrier protein (R04952, EC 2.3.1.179). Catalysed by 3-oxoacyl-[acyl-carrier-protein] synthase II: fabF_1, fabF_2, fabF_3, fabF_4, fabF_5, fabF_6.
(6) 3-Oxohexanoyl-[acp] <=> (3R)-3-Hydroxyhexanoyl-[acyl-carrier protein]. (3R)-3-Hydroxyhexanoyl-[acyl-carrier protein] + NADP+ <=> 3-Oxohexanoyl-[acp] + NADPH + H+ (R04953, EC 1.1.1.100). Catalysed by 3-oxoacyl-[acyl-carrier protein] reductase: fabG_1, fabG_2, fabG_3, fabG_5, fabG_6.
(7) (3R)-3-Hydroxyhexanoyl-[acyl-carrier protein] <=> trans-Hex-2-enoyl-[acp]. (3R)-3-Hydroxyhexanoyl-[acyl-carrier protein] <=> trans-Hex-2-enoyl-[acp] + H2O (R04954, EC 4.2.1.59). Catalysed by 3-hydroxyacyl-[acyl-carrier-protein] dehydratase: fabZ_1, fabZ_2, fabZ_3, fabZ_4.
(8) trans-Hex-2-enoyl-[acp] <=> Hexanoyl-[acp]. Hexanoyl-[acp] + NAD+ <=> trans-Hex-2-enoyl-[acp] + NADH + H+ (R04955, EC 1.3.1.9). Catalysed by enoyl-[acyl-carrier protein] reductase I: fabI_1, fabI_2. Alternatively: Hexanoyl-[acp] + NADP+ <=> trans-Hex-2-enoyl-[acp] + NADPH + H+ (R04956, EC 1.3.1.10). Catalysed by enoyl-[acyl-carrier protein] reductase I: fabI_1, fabI_2.
(9) Hexanoyl-[acp] + Malonyl-[acyl-carrier protein] => 3-Oxooctanoyl-[acp]. Hexanoyl-[acp] + Malonyl-[acyl-carrier protein] <=> 3-Oxooctanoyl-[acp] + CO2 + Acyl-carrier protein (R04957, EC 2.3.1.179). Catalysed by 3-oxoacyl-[acyl-carrier-protein] synthase II: fabF_1, fabF_2, fabF_3, fabF_4, fabF_5, fabF_6.
(10) 3-Oxooctanoyl-[acp] <=> (3R)-3-Hydroxyoctanoyl-[acyl-carrier protein]. (3R)-3-Hydroxyoctanoyl-[acyl-carrier protein] + NADP+ <=> 3-Oxooctanoyl-[acp] + NADPH + H+ (R04536, EC 1.1.1.100). Catalysed by 3-oxoacyl-[acyl-carrier protein] reductase: fabG_1, fabG_2, fabG_3, fabG_5, fabG_6.
(11) (3R)-3-Hydroxyoctanoyl-[acyl-carrier protein] <=> trans-Oct-2-enoyl-[acp]. (3R)-3-Hydroxyoctanoyl-[acyl-carrier protein] <=> trans-Oct-2-enoyl-[acp] + H2O (R04537, EC 4.2.1.59). Catalysed by 3-hydroxyacyl-[acyl-carrier-protein] dehydratase: fabZ_1, fabZ_2, fabZ_3, fabZ_4.
(12) trans-Oct-2-enoyl-[acp] <=> Octanoyl-[acp]. Octanoyl-[acp] + NAD+ <=> trans-Oct-2-enoyl-[acp] + NADH + H+ (R04958, EC 1.3.1.9). Catalysed by enoyl-[acyl-carrier protein] reductase I: fabI_1, fabI_2. Alternatively: Octanoyl-[acp] + NADP+ <=> trans-Oct-2-enoyl-[acp] + NADPH + H+ (R04959, EC 1.3.1.10). Catalysed by enoyl-[acyl-carrier protein] reductase I: fabI_1, fabI_2.
(13) Octanoyl-[acp] + Malonyl-[acyl-carrier protein] => 3-Oxodecanoyl-[acp]. Octanoyl-[acp] + Malonyl-[acyl-carrier protein] <=> 3-Oxodecanoyl-[acp] + CO2 + Acyl-carrier protein (R04960, EC 2.3.1.179). Catalysed by 3-oxoacyl-[acyl-carrier-protein] synthase II: fabF_1, fabF_2, fabF_3, fabF_4, fabF_5, fabF_6.
(14) 3-Oxodecanoyl-[acp] <=> (3R)-3-Hydroxydecanoyl-[acyl-carrier protein]. (3R)-3-Hydroxydecanoyl-[acyl-carrier protein] + NADP+ <=> 3-Oxodecanoyl-[acp] + NADPH (R04534, EC 1.1.1.100). Catalysed by 3-oxoacyl-[acyl-carrier protein] reductase: fabG_1, fabG_2, fabG_3, fabG_5, fabG_6.
(15) (3R)-3-Hydroxydecanoyl-[acyl-carrier protein] <=> trans-Dec-2-enoyl-[acp]. (3R)-3-Hydroxydecanoyl-[acyl-carrier protein] <=> trans-Dec-2-enoyl-[acp] + H2O (R04535, EC 4.2.1.59). Catalysed by 3-hydroxyacyl-[acyl-carrier-protein] dehydratase: fabZ_1, fabZ_2, fabZ_3, fabZ_4.
(16) trans-Dec-2-enoyl-[acp] <=> Decanoyl-[acp]. Decanoyl-[acp] + NAD+ <=> trans-Dec-2-enoyl-[acp] + NADH + H+ (R04961, EC 1.3.1.9). Catalysed by enoyl-[acyl-carrier protein] reductase I: fabI_1, fabI_2. Alternatively: Decanoyl-[acp] + NADP+ <=> trans-Dec-2-enoyl-[acp] + NADPH + H+ (R04962, EC 1.3.1.10). Catalysed by enoyl-[acyl-carrier protein] reductase I: fabI_1, fabI_2.
(17) Decanoyl-[acp] + Malonyl-[acyl-carrier protein] => 3-Oxododecanoyl-[acp]. Decanoyl-[acp] + Malonyl-[acyl-carrier protein] <=> 3-Oxododecanoyl-[acp] + CO2 + Acyl-carrier protein (R04963, EC 2.3.1.179). Catalysed by 3-oxoacyl-[acyl-carrier-protein] synthase II: fabF_1, fabF_2, fabF_3, fabF_4, fabF_5, fabF_6.
(18) 3-Oxododecanoyl-[acp] <=> (3R)-3-Hydroxydodecanoyl-[acyl-carrier protein]. (3R)-3-Hydroxydodecanoyl-[acyl-carrier protein] + NADP+ <=> 3-Oxododecanoyl-[acp] + NADPH + H+ (R04964, EC 1.1.1.100). Catalysed by 3-oxoacyl-[acyl-carrier protein] reductase: fabG_1, fabG_2, fabG_3, fabG_5, fabG_6.
(19) (3R)-3-Hydroxydodecanoyl-[acyl-carrier protein] <=> trans-Dodec-2-enoyl-[acp]. (3R)-3-Hydroxydodecanoyl-[acyl-carrier protein] <=> trans-Dodec-2-enoyl-[acp] + H2O (R04965, EC 4.2.1.59). Catalysed by 3-hydroxyacyl-[acyl-carrier-protein] dehydratase: fabZ_1, fabZ_2, fabZ_3, fabZ_4.
(20) trans-Dodec-2-enoyl-[acp] <=> Dodecanoyl-[acyl-carrier protein]. Dodecanoyl-[acyl-carrier protein] + NAD+ <=> trans-Dodec-2-enoyl-[acp] + NADH + H+ (R04724, EC 1.3.1.9). Catalysed by enoyl-[acyl-carrier protein] reductase I: fabI_1, fabI_2. Alternatively: Dodecanoyl-[acyl-carrier protein] + NADP+ <=> trans-Dodec-2-enoyl-[acp] + NADPH + H+ (R04725, EC 1.3.1.10). Catalysed by enoyl-[acyl-carrier protein] reductase I: fabI_1, fabI_2.
(21) Dodecanoyl-[acyl-carrier protein] + Malonyl-[acyl-carrier protein] => 3-Oxotetradecanoyl-[acp]. Dodecanoyl-[acyl-carrier protein] + Malonyl-[acyl-carrier protein] <=> 3-Oxotetradecanoyl-[acp] + CO2 + Acyl-carrier protein (R04726, EC 2.3.1.179). Catalysed by 3-oxoacyl-[acyl-carrier-protein] synthase II: fabF_1, fabF_2, fabF_3, fabF_4, fabF_5, fabF_6.
(22) 3-Oxotetradecanoyl-[acp] <=> (3R)-3-Hydroxytetradecanoyl-[acyl-carrier protein]. (3R)-3-Hydroxytetradecanoyl-[acyl-carrier protein] + NADP+ <=> 3-Oxotetradecanoyl-[acp] + NADPH + H+ (R04566, EC 1.1.1.100). Catalysed by 3-oxoacyl-[acyl-carrier protein] reductase: fabG_1, fabG_2, fabG_3, fabG_5, fabG_6.
(23) (3R)-3-Hydroxytetradecanoyl-[acyl-carrier protein] <=> trans-Tetradec-2-enoyl-[acp]. (3R)-3-Hydroxytetradecanoyl-[acyl-carrier protein] <=> trans-Tetradec-2-enoyl-[acp] + H2O (R04568, EC 4.2.1.59). Catalysed by 3-hydroxyacyl-[acyl-carrier-protein] dehydratase: fabZ_1, fabZ_2, fabZ_3, fabZ_4.
(24) trans-Tetradec-2-enoyl-[acp] <=> Tetradecanoyl-[acp]. Tetradecanoyl-[acp] + NAD+ <=> trans-Tetradec-2-enoyl-[acp] + NADH + H+ (R04966, EC 1.3.1.9). Catalysed by enoyl-[acyl-carrier protein] reductase I: fabI_1, fabI_2. Alternatively: Tetradecanoyl-[acp] + NADP+ <=> trans-Tetradec-2-enoyl-[acp] + NADPH + H+ (R04967, EC 1.3.1.10). Catalysed by enoyl-[acyl-carrier protein] reductase I: fabI_1, fabI_2.
(25) Tetradecanoyl-[acp] + Malonyl-[acyl-carrier protein] => 3-Oxohexadecanoyl-[acp]. Tetradecanoyl-[acp] + Malonyl-[acyl-carrier protein] <=> 3-Oxohexadecanoyl-[acp] + CO2 + Acyl-carrier protein (R04968, EC 2.3.1.179). Catalysed by 3-oxoacyl-[acyl-carrier-protein] synthase II: fabF_1, fabF_2, fabF_3, fabF_4, fabF_5, fabF_6.
(26) 3-Oxohexadecanoyl-[acp] <=> (3R)-3-Hydroxypalmitoyl-[acyl-carrier protein]. (3R)-3-Hydroxypalmitoyl-[acyl-carrier protein] + NADP+ <=> 3-Oxohexadecanoyl-[acp] + NADPH + H+ (R04543, EC 1.1.1.100). Catalysed by 3-oxoacyl-[acyl-carrier protein] reductase: fabG_1, fabG_2, fabG_3, fabG_5, fabG_6.
(27) (3R)-3-Hydroxypalmitoyl-[acyl-carrier protein] <=> trans-Hexadec-2-enoyl-[acp]. (3R)-3-Hydroxypalmitoyl-[acyl-carrier protein] <=> trans-Hexadec-2-enoyl-[acp] + H2O (R04544, EC 4.2.1.59). Catalysed by 3-hydroxyacyl-[acyl-carrier-protein] dehydratase: fabZ_1, fabZ_2, fabZ_3, fabZ_4.
(28) trans-Hexadec-2-enoyl-[acp] <=> Hexadecanoyl-[acp]. Hexadecanoyl-[acp] + NAD+ <=> trans-Hexadec-2-enoyl-[acp] + NADH + H+ (R04969, EC 1.3.1.9). Catalysed by enoyl-[acyl-carrier protein] reductase I: fabI_1, fabI_2. Alternatively: Hexadecanoyl-[acp] + NADP+ <=> trans-Hexadec-2-enoyl-[acp] + NADPH + H+ (R04970, EC 1.3.1.10). Catalysed by enoyl-[acyl-carrier protein] reductase I: fabI_1, fabI_2.

Fatty acid biosynthesis, initiation (module M00082, complete in this genome):
(1) Acetyl-CoA <=> Malonyl-CoA. ATP + Acetyl-CoA + HCO3- <=> ADP + Orthophosphate + Malonyl-CoA (R00742, EC 6.4.1.2). Catalysed by acetyl-CoA carboxylase, biotin carboxylase subunit: accC (Pla175_11270); acetyl-CoA carboxylase carboxyl transferase subunit alpha: accA (Pla175_17230); acetyl-CoA carboxylase carboxyl transferase subunit beta: accD (Pla175_03570); acetyl-CoA carboxylase biotin carboxyl carrier protein: accB (Pla175_11280).
(2) Malonyl-CoA => Malonyl-[acyl-carrier protein]. Malonyl-CoA + Acyl-carrier protein <=> CoA + Malonyl-[acyl-carrier protein] (R01626, EC 2.3.1.39). Catalysed by [acyl-carrier-protein] S-malonyltransferase: fabD (Pla175_16500).
(3) From the substrate of step 1: Acetyl-CoA => Acetyl-[acyl-carrier protein]. Reaction R01624. No gene is listed for this step.
(4) Acetyl-[acyl-carrier protein] + Malonyl-[acyl-carrier protein] => Acetoacetyl-[acp]. Reaction R04355 (fabF_1, fabF_2, fabF_3, fabF_4, fabF_5, fabF_6), as in step 1 of module M00083.
  Alternative to steps 3-4: Acetyl-CoA + Malonyl-[acyl-carrier protein] => Acetoacetyl-[acp]. Acetyl-CoA + Malonyl-[acyl-carrier protein] <=> Acetoacetyl-[acp] + CoA + CO2 (R10707, EC 2.3.1.180). Catalysed by 3-oxoacyl-[acyl-carrier-protein] synthase III: fabH_1 (Pla175_25870).

Further reactions:
  Hexadecanoic acid => Palmitoyl-CoA. ATP + Hexadecanoic acid + CoA <=> AMP + Palmitoyl-CoA + Diphosphate (R01280, EC 6.2.1.3). Catalysed by long-chain-fatty-acid---CoA ligase: lcfB_1 (Pla175_06880), Pla175_40300.
  Acyl-[acyl-carrier protein] + Malonyl-[acyl-carrier protein] => 3-Oxoacyl-[acyl-carrier protein]. Acyl-[acyl-carrier protein] + Malonyl-[acyl-carrier protein] <=> 3-Oxoacyl-[acyl-carrier protein] + CO2 + Acyl-carrier protein (R02768, EC 2.3.1.179). Catalysed by 3-oxoacyl-[acyl-carrier-protein] synthase II: fabF_1, fabF_2, fabF_3, fabF_4, fabF_5, fabF_6.
  3-Oxoacyl-[acyl-carrier protein] <=> (3R)-3-Hydroxyacyl-[acyl-carrier protein]. (3R)-3-Hydroxyacyl-[acyl-carrier protein] + NADP+ <=> 3-Oxoacyl-[acyl-carrier protein] + NADPH + H+ (R02767, EC 1.1.1.100). Catalysed by 3-oxoacyl-[acyl-carrier protein] reductase: fabG_1, fabG_2, fabG_3, fabG_5, fabG_6.
  (3R)-3-Hydroxyacyl-[acyl-carrier protein] <=> trans-2,3-Dehydroacyl-[acyl-carrier protein]. (3R)-3-Hydroxyacyl-[acyl-carrier protein] <=> trans-2,3-Dehydroacyl-[acyl-carrier protein] + H2O (R10208, EC 4.2.1.59). Catalysed by 3-hydroxyacyl-[acyl-carrier-protein] dehydratase: fabZ_1, fabZ_2, fabZ_3, fabZ_4.
  trans-2,3-Dehydroacyl-[acyl-carrier protein] <=> Acyl-[acyl-carrier protein]. Acyl-[acyl-carrier protein] + NAD+ <=> trans-2,3-Dehydroacyl-[acyl-carrier protein] + NADH + H+ (R01403, EC 1.3.1.9). Catalysed by enoyl-[acyl-carrier protein] reductase I: fabI_1, fabI_2.
  trans-2,3-Dehydroacyl-[acyl-carrier protein] <=> Acyl-[acyl-carrier protein]. Acyl-[acyl-carrier protein] + NADP+ <=> trans-2,3-Dehydroacyl-[acyl-carrier protein] + NADPH + H+ (R01404, EC 1.3.1.10). Catalysed by enoyl-[acyl-carrier protein] reductase I: fabI_1, fabI_2.
  Hexadecanoyl-[acp] + Malonyl-[acyl-carrier protein] => 3-Oxostearoyl-[acp]. Hexadecanoyl-[acp] + Malonyl-[acyl-carrier protein] <=> 3-Oxostearoyl-[acp] + Acyl-carrier protein + CO2 (R07762, EC 2.3.1.179). Catalysed by 3-oxoacyl-[acyl-carrier-protein] synthase II: fabF_1, fabF_2, fabF_3, fabF_4, fabF_5, fabF_6.
  3-Oxostearoyl-[acp] <=> (3R)-3-Hydroxyoctadecanoyl-[acyl-carrier protein]. 3-Oxostearoyl-[acp] + NADPH + H+ <=> (3R)-3-Hydroxyoctadecanoyl-[acyl-carrier protein] + NADP+ (R07763, EC 1.1.1.100). Catalysed by 3-oxoacyl-[acyl-carrier protein] reductase: fabG_1, fabG_2, fabG_3, fabG_5, fabG_6.
  (3R)-3-Hydroxyoctadecanoyl-[acyl-carrier protein] <=> (2E)-Octadecenoyl-[acp]. (3R)-3-Hydroxyoctadecanoyl-[acyl-carrier protein] <=> (2E)-Octadecenoyl-[acp] + H2O (R07764, EC 2.3.1.-, 4.2.1.-). Catalysed by 3-hydroxyacyl-[acyl-carrier-protein] dehydratase: fabZ_1, fabZ_2, fabZ_3, fabZ_4.
  (2E)-Octadecenoyl-[acp] <=> Octadecanoyl-[acyl-carrier protein]. (2E)-Octadecenoyl-[acp] + NADH + H+ <=> Octadecanoyl-[acyl-carrier protein] + NAD+ (R07765, EC 1.3.1.9). Catalysed by enoyl-[acyl-carrier protein] reductase I: fabI_1, fabI_2.
  Long-chain fatty acid => Long-chain acyl-CoA. ATP + Long-chain fatty acid + CoA <=> AMP + Diphosphate + Long-chain acyl-CoA (R00390, EC 6.2.1.3). Catalysed by long-chain-fatty-acid---CoA ligase: lcfB_1, Pla175_40300.

Other genes on the map:
  acpP_1 (Pla175_09060): Acyl carrier protein [K02078]
  acpP_2 (Pla175_39470): Acyl carrier protein [K02078]
  acpP_3 (Pla175_48390): Acyl carrier protein [K02078]

Modules complete in this genome:
  beta-Oxidation, acyl-CoA synthesis (M00086)
  Fatty acid biosynthesis, initiation (M00082)
  Fatty acid biosynthesis, elongation (M00083)
